Organism: Lactiplantibacillus garii. Proteins placed by automatic annotation (unreviewed entries).

Sub-pathway: glycine from L-serine
Step 1 of 1: glycine hydroxymethyltransferase (EC 2.1.2.1). Genes: glyA (D1831_05685, A0A3R8KIZ6)
  (6R)-5,10-methylene-5,6,7,8-tetrahydrofolate + glycine + H2O = (6S)-5,6,7,8-tetrahydrofolate + L-serine [RHEA:15481]

Pathway: glycine biosynthesis (amino-acid biosynthesis) in Lactiplantibacillus garii.
